Organism: Natronorubrum sediminis. Proteins placed by automatic annotation (unreviewed entries).

Member: trehalose-phosphatase (EC 3.1.3.12). Genes: SAMN04487967_3438 (A0A1H6G458)
  alpha,alpha-trehalose 6-phosphate + H2O = alpha,alpha-trehalose + phosphate [RHEA:23420]

Pathway: trehalose biosynthesis (glycan biosynthesis) in Natronorubrum sediminis.
